# Protein homeostasis > ubiquitin-proteasome system > N-degron pathways > Pro/N-degron pathway > GID ubiquitination complex > component RanBPM/GID1

Organism: Ananas comosus
Source: MapMan bin assignment (PLAZA 5.0)

Genes assigned to this bin (1):
- LOC109726534 (ran-binding protein 10-like)

Identifier: 19.2.1.3.1.1
Parent bin: Protein homeostasis > ubiquitin-proteasome system > N-degron pathways > Pro/N-degron pathway > GID ubiquitination complex
